Glycine biosynthesis in Bordetella genomosp. 12

Class: Amino-acid biosynthesis. Proteins placed by automatic annotation (unreviewed entries).

Sub-pathway: glycine from L-serine
Step 1 of 1: glycine hydroxymethyltransferase (EC 2.1.2.1). Genes: glyA (CAL22_02960, A0A261VTT3)
  (6R)-5,10-methylene-5,6,7,8-tetrahydrofolate + glycine + H2O = (6S)-5,6,7,8-tetrahydrofolate + L-serine [RHEA:15481]
